ketone bodies metabolic pathway
Chinchilla lanigera, Rat Genome Database Pathway Ontology annotations

Those metabolic reactions involved in the synthesis, utilization or degradation of ketone bodies. The chemicals acetoacetate, acetone and beta-hydroxybutyrate are collectively known as ketone bodies, although only the first two are ketones. They provide fuel for heart and skeletal muscle and for the brain during starvation. Excessive accumulation of these acidic chemicals leads to dangerous diabetic conditions known as ketoacidosis.

Identifier: PW:0000069
Parent terms: is a fatty acid metabolic pathway
Child terms with annotated genes: ketone bodies biosynthetic pathway (2)
Evidence codes: ISO sequence orthology

Genes annotated directly (7):
- Aacs (acetoacetyl-CoA synthetase): ISO PMID:15877199
- Acat1 (acetyl-CoA acetyltransferase 1): ISO from SMPDB; ISO PMID:15877199
- Acat2 (acetyl-CoA acetyltransferase 2): ISO PMID:15877199
- Bdh1 (3-hydroxybutyrate dehydrogenase 1): ISO from SMPDB; ISO PMID:15877199
- Hmgcl (3-hydroxy-3-methylglutaryl-CoA lyase): ISO from SMPDB; ISO PMID:15877199
- Hmgcs2 (3-hydroxy-3-methylglutaryl-CoA synthase 2): ISO from SMPDB
- Oxct1 (3-oxoacid CoA-transferase 1): ISO from SMPDB; ISO PMID:15877199

Further genes annotated to more specific terms (1):
Hmgcs1
